AGORA2 Lactobacillus gasseri JV V03: Glyoxylate and dicarboxylate metabolism
Organism: Lactobacillus gasseri JV V03
5 reactions and 7 genes.
Reactions are grouped by the subsystem they have in other AGORA2 strains.

reaction | equation | compartment | EC | gene rule | PMID
3-Ethylmalate glyoxylate-lyase (CoA-butanoylating) | 3-Ethylmalate + Coenzyme A + proton <=> Butanoyl-CoA + glyoxylate + Water | cytoplasm | - | WP_003648885.1 | -
Formyl-CoA transferase | formyl-CoA(4-) + proton + oxalate(2-) => Formate + oxalyl-CoA | cytoplasm | 2.8.3.16 | WP_003649501.1 | -
Glycoaldehyde:CO2 ligase | Carbon dioxide + glycolaldehyde => proton + 3-hydroxypyruvate | cytoplasm | 4.1.1.40 | HMPREF0514_RS00020 | -
hydroxypyruvate isomerase | 3-hydroxypyruvate <=> 2-Hydroxy-3-oxopropanoate | cytoplasm | 5.3.1.22 | lacA [WP_003647662.1] or WP_003649287.1 | -
Glycerate Kinase | ATP + D-glycerate => D-Glycerate 2-phosphate + ADP + proton | cytoplasm | 2.7.1.165, 2.7.1.31 | WP_003649090.1 or HMPREF0514_RS04405 | -